Biosynthesis of various plant secondary metabolites - Paenibacillus odorifer
KEGG pathway pod00999
Organism: Paenibacillus odorifer (Prokaryotes > Bacteria > Bacilli > Paenibacillus)
Projected from a reference pathway through KEGG orthologs, so not all of it need apply to this organism.
Class: Metabolism > Biosynthesis of other secondary metabolites

## Reactions
L-Methionine => S-Adenosyl-L-methionine. Orthophosphate + Diphosphate + S-Adenosyl-L-methionine <=> ATP + L-Methionine + H2O (R00177, EC 2.5.1.6). Catalysed by S-adenosylmethionine synthetase: PODO_28620.
cis-beta-D-Glucosyl-2-hydroxycinnamate => cis-2-Hydroxycinnamate. cis-beta-D-Glucosyl-2-hydroxycinnamate + H2O <=> cis-2-Hydroxycinnamate + D-Glucose (R04998, EC 3.2.1.21). Catalysed by beta-glucosidase: PODO_04025, PODO_04190, PODO_24875, PODO_14690, PODO_07525.
3-Dehydroshikimate => 3,5-Dehydroshikimate. 3-Dehydroshikimate + NADP+ <=> 3,5-Dehydroshikimate + NADPH + H+ (R12885, EC 1.1.1.25). Catalysed by shikimate dehydrogenase: PODO_07610.
